Protoheme biosynthesis in Novosphingobium chloroacetimidivorans

Class: Porphyrin-containing compound metabolism. Proteins placed by automatic annotation (unreviewed entries).

Sub-pathway: protoheme from protoporphyrin-IX
Step 1 of 1: protoporphyrin ferrochelatase (EC 4.98.1.1); coproporphyrin ferrochelatase (EC 4.99.1.9). Genes: hemH (HNO88_001394, A0A7W7NWE4)
  heme b + 2 H(+) = protoporphyrin IX + Fe(2+) [RHEA:22584]
  Fe-coproporphyrin III + 2 H(+) = coproporphyrin III + Fe(2+) [RHEA:49572]
